A KEGG organism pathway
Organism: Flavobacterium faecale (Prokaryotes > Bacteria > Bacteroidota > Flavobacterium)
Genes are placed on KEGG's reference pathway by orthology. The organism may not use every step.

Genes:
  FFWV33_16615: hypothetical protein [K02851; EC 2.7.8.33, 2.7.8.35]

This pathway is O-Antigen repeat unit biosynthesis - Flavobacterium faecale.
KEGG pathway ffa00542
Class: Metabolism > Glycan biosynthesis and metabolism

O-antigen is a repetitive glycan polymer synthesized as the most variable part in the lipopolysaccharide (LPS) biosynthesis (map00541). Structural diversity of O-antigen repeat units results from genetic diversity as summarized here for completely sequenced Escherichia coli genomes, many of which are for pathogenic strains.
